A KEGG organism pathway
Organism: Mycobacterium florentinum (Prokaryotes > Bacteria > Actinomycetota > Mycobacterium)
Derived from the reference map by orthology, which does not show that the pathway is active here.

Reaction sequence 1:
(1) L-Aspartate => 4-Phospho-L-aspartate. ATP + L-Aspartate <=> ADP + 4-Phospho-L-aspartate (R00480, EC 2.7.2.4). Catalysed by aspartate kinase: ask (MFLOJ_38950).
(2) 4-Phospho-L-aspartate => L-Aspartate 4-semialdehyde. L-Aspartate 4-semialdehyde + Orthophosphate + NADP+ <=> 4-Phospho-L-aspartate + NADPH + H+ (R02291, EC 1.2.1.11). Catalysed by aspartate-semialdehyde dehydrogenase: asd (MFLOJ_38960).
(3) L-Aspartate 4-semialdehyde => (2S,4S)-4-Hydroxy-2,3,4,5-tetrahydrodipicolinate. L-Aspartate 4-semialdehyde + Pyruvate <=> (2S,4S)-4-Hydroxy-2,3,4,5-tetrahydrodipicolinate + H2O (R10147, EC 4.3.3.7). Catalysed by 4-hydroxy-tetrahydrodipicolinate synthase: MFLOJ_12680, dapA (MFLOJ_14670), MFLOJ_50750.
(4) (2S,4S)-4-Hydroxy-2,3,4,5-tetrahydrodipicolinate => 2,3,4,5-Tetrahydrodipicolinate. 2,3,4,5-Tetrahydrodipicolinate + NAD+ + H2O <=> (2S,4S)-4-Hydroxy-2,3,4,5-tetrahydrodipicolinate + NADH + H+ (R04198, EC 1.17.1.8). Catalysed by 4-hydroxy-tetrahydrodipicolinate reductase: dapB_4 (MFLOJ_15020), dapB_5 (MFLOJ_15030). Alternatively: 2,3,4,5-Tetrahydrodipicolinate + NADP+ + H2O <=> (2S,4S)-4-Hydroxy-2,3,4,5-tetrahydrodipicolinate + NADPH + H+ (R04199, EC 1.17.1.8). Catalysed by 4-hydroxy-tetrahydrodipicolinate reductase: dapB_4, dapB_5.
(5) 2,3,4,5-Tetrahydrodipicolinate => N-Succinyl-2-L-amino-6-oxoheptanedioate. Succinyl-CoA + 2,3,4,5-Tetrahydrodipicolinate + H2O <=> CoA + N-Succinyl-2-L-amino-6-oxoheptanedioate (R04365, EC 2.3.1.117). Catalysed by 2,3,4,5-tetrahydropyridine-2,6-dicarboxylate N-succinyltransferase: dapD (MFLOJ_48690).
(6) N-Succinyl-2-L-amino-6-oxoheptanedioate <=> N-Succinyl-LL-2,6-diaminoheptanedioate. N-Succinyl-LL-2,6-diaminoheptanedioate + 2-Oxoglutarate <=> N-Succinyl-2-L-amino-6-oxoheptanedioate + L-Glutamate (R04475, EC 2.6.1.17). Catalysed by acetylornithine/N-succinyldiaminopimelate aminotransferase: argD (MFLOJ_09250); N-succinyldiaminopimelate aminotransferase: MFLOJ_44160.
(7) N-Succinyl-LL-2,6-diaminoheptanedioate => LL-2,6-Diaminoheptanedioate. N-Succinyl-LL-2,6-diaminoheptanedioate + H2O <=> Succinate + LL-2,6-Diaminoheptanedioate (R02734, EC 3.5.1.18). Catalysed by succinyl-diaminopimelate desuccinylase: dapE (MFLOJ_48710).
(8) LL-2,6-Diaminoheptanedioate <=> meso-2,6-Diaminoheptanedioate (R02735, EC 5.1.1.7). Catalysed by diaminopimelate epimerase: dapF (MFLOJ_14400).
(9) meso-2,6-Diaminoheptanedioate => L-Lysine. meso-2,6-Diaminoheptanedioate <=> L-Lysine + CO2 (R00451, EC 4.1.1.20). Catalysed by diaminopimelate decarboxylase: lysA_1 (MFLOJ_38450), lysA_2 (MFLOJ_46770), lysA_3 (MFLOJ_49880).

Further reactions:
- meso-2,6-Diaminoheptanedioate => UDP-N-acetylmuramoyl-L-alanyl-gamma-D-glutamyl-meso-2,6-diaminopimelate. ATP + UDP-N-acetylmuramoyl-L-alanyl-D-glutamate + meso-2,6-Diaminoheptanedioate <=> ADP + Orthophosphate + UDP-N-acetylmuramoyl-L-alanyl-gamma-D-glutamyl-meso-2,6-diaminopimelate (R02788, EC 6.3.2.13). Catalysed by UDP-N-acetylmuramoyl-L-alanyl-D-glutamate--2,6-diaminopimelate ligase: murE (MFLOJ_01630).
- UDP-N-acetylmuramoyl-L-alanyl-gamma-D-glutamyl-meso-2,6-diaminopimelate => UDP-N-acetylmuramoyl-L-alanyl-D-glutamyl-6-carboxy-L-lysyl-D-alanyl-D-alanine. ATP + UDP-N-acetylmuramoyl-L-alanyl-gamma-D-glutamyl-meso-2,6-diaminopimelate + D-Alanyl-D-alanine <=> ADP + Orthophosphate + UDP-N-acetylmuramoyl-L-alanyl-D-glutamyl-6-carboxy-L-lysyl-D-alanyl-D-alanine (R04617, EC 6.3.2.10). Catalysed by UDP-N-acetylmuramoyl-tripeptide--D-alanyl-D-alanine ligase: murF (MFLOJ_01640).
- L-Homoserine <=> L-Aspartate 4-semialdehyde. L-Homoserine + NAD+ <=> L-Aspartate 4-semialdehyde + NADH + H+ (R01773, EC 1.1.1.3). Catalysed by homoserine dehydrogenase: hom (MFLOJ_49890).
- L-Homoserine <=> L-Aspartate 4-semialdehyde. L-Homoserine + NADP+ <=> L-Aspartate 4-semialdehyde + NADPH + H+ (R01775, EC 1.1.1.3). Catalysed by homoserine dehydrogenase: hom.

The pathway described above: Lysine biosynthesis - Mycobacterium florentinum
KEGG pathway mfj00300
Class: Metabolism > Amino acid metabolism

Modules complete in this genome:
- Lysine biosynthesis, succinyl-DAP pathway, aspartate => lysine (M00016)
